L-arginine biosynthesis in Streptomyces vietnamensis

Class: Amino-acid biosynthesis. Proteins placed by automatic annotation (unreviewed entries).

Sub-pathway: N(2)-acetyl-L-ornithine from L-glutamate
Step 1 of 4: amino-acid N-acetyltransferase (EC 2.3.1.1); glutamate N-acetyltransferase (EC 2.3.1.35). Genes: argJ (SVTN_07280, A0A0B5I3Q9)
  L-glutamate + acetyl-CoA = N-acetyl-L-glutamate + CoA + H(+) [RHEA:24292]
  N(2)-acetyl-L-ornithine + L-glutamate = N-acetyl-L-glutamate + L-ornithine [RHEA:15349]
Step 3 of 4: N-acetyl-gamma-glutamyl-phosphate reductase (EC 1.2.1.38). Genes: argC (SVTN_07285, A0A0B5I7N2)
  N-acetyl-L-glutamate 5-semialdehyde + phosphate + NADP(+) = N-acetyl-L-glutamyl 5-phosphate + NADPH + H(+) [RHEA:21588]
Step 4 of 4: acetylornithine transaminase (EC 2.6.1.11). Genes: argD (SVTN_07270, A0A0B5I1C6)
  N(2)-acetyl-L-ornithine + 2-oxoglutarate = N-acetyl-L-glutamate 5-semialdehyde + L-glutamate [RHEA:18049]

Sub-pathway: carbamoyl phosphate from bicarbonate
Step 1 of 1: carbamoyl-phosphate synthase (glutamine-hydrolyzing) (EC 6.3.5.5). Genes: carA (SVTN_06775, A0A0B5HUK7)
  hydrogencarbonate + L-glutamine + 2 ATP + H2O = carbamoyl phosphate + L-glutamate + 2 ADP + phosphate + 2 H(+) [RHEA:18633]
  L-glutamine + H2O = L-glutamate + NH4(+) [RHEA:15889]
Step 1 of 1: carbamoyl-phosphate synthase (glutamine-hydrolyzing) (EC 6.3.5.5); carbamoyl-phosphate synthase (ammonia) (EC 6.3.4.16). Genes: carB (SVTN_06770, A0A0B5HPY1)
  hydrogencarbonate + L-glutamine + 2 ATP + H2O = carbamoyl phosphate + L-glutamate + 2 ADP + phosphate + 2 H(+) [RHEA:18633]
  hydrogencarbonate + NH4(+) + 2 ATP = carbamoyl phosphate + 2 ADP + phosphate + 2 H(+) [RHEA:18029]

Sub-pathway: L-arginine from L-ornithine and carbamoyl phosphate
Step 2 of 3: argininosuccinate synthase (EC 6.3.4.5). Genes: argG (SVTN_07300, A0A0B5HUY4)
  L-citrulline + L-aspartate + ATP = 2-(N(omega)-L-arginino)succinate + AMP + diphosphate + H(+) [RHEA:10932]
Step 3 of 3: argininosuccinate lyase (EC 4.3.2.1). Genes: argH (SVTN_07245, A0A0B5I1C0)
  2-(N(omega)-L-arginino)succinate = fumarate + L-arginine [RHEA:24020]

Not placed at a step:
Other members. Genes: argR (SVTN_07265, A0A0B5HUY0)
